A KEGG organism pathway
Organism: Serinus canaria (common canary) (Eukaryotes > Animals > Birds > Passeriformes)
Projected from a reference pathway through KEGG orthologs, so not all of it need apply to this organism.

Genes:
- NGFR (103821808): LOW QUALITY PROTEIN: tumor necrosis factor receptor superfamily member 16 [K02583]
- CHRNA1 (103814447): acetylcholine receptor subunit alpha [K04803]
- NCAM2 (103820744): neural cell adhesion molecule 2 [K06491]
- NCAM1 (103823025): LOW QUALITY PROTEIN: neural cell adhesion molecule 1 [K06491]
- 115484528: hepatic lectin-like [K06563]
- NPC1 (103827066): NPC intracellular cholesterol transporter 1 isoform X1 [K12385]
- FCRL6 (108964832): low affinity immunoglobulin gamma Fc region receptor III-like isoform X1 [K12560]

The pathway described above: Virion - Ebolavirus, Lyssavirus and Morbillivirus - Serinus canaria (common canary)
KEGG pathway scan03265
Class: Genetic Information Processing > Information processing in viruses
